Cytoskeleton organisation > cytoskeleton-plasma membrane-cell wall interface > integrin-like protein (AT14a)
Punica granatum, MapMan bin assignment (PLAZA 5.0)

Identifier: 20.6.1
Parent bin: Cytoskeleton organisation > cytoskeleton-plasma membrane-cell wall interface

Genes assigned to this bin (5):
PGR042G1664, PGR102G0101, PGR102G2588, PGR119G0674, PGR142G0474
